Tp57577_TGAC_v2_gene24925 targets
Trifolium pratense, PlantRegMap

Method: promoter motif matches that lie in conserved elements or pass the FunTFBS conservation filter

Targets with a functional binding site (FunTFBS) (21):
Tp57577_TGAC_v2_gene29169, Tp57577_TGAC_v2_gene26501, Tp57577_TGAC_v2_gene37168, Tp57577_TGAC_v2_gene38658, Tp57577_TGAC_v2_gene8322, Tp57577_TGAC_v2_gene9942, Tp57577_TGAC_v2_gene6249, Tp57577_TGAC_v2_gene21320, Tp57577_TGAC_v2_gene23685, Tp57577_TGAC_v2_gene13967, Tp57577_TGAC_v2_gene8827, Tp57577_TGAC_v2_gene30156, Tp57577_TGAC_v2_gene22371, Tp57577_TGAC_v2_gene18747, Tp57577_TGAC_v2_gene12767, Tp57577_TGAC_v2_gene5801, Tp57577_TGAC_v2_gene23710, Tp57577_TGAC_v2_gene6928, Tp57577_TGAC_v2_gene38403, Tp57577_TGAC_v2_gene26497, Tp57577_TGAC_v2_gene38370

Targets with a motif in a conserved element (11):
Tp57577_TGAC_v2_gene17812, Tp57577_TGAC_v2_gene18306, Tp57577_TGAC_v2_gene19793, Tp57577_TGAC_v2_gene25072, Tp57577_TGAC_v2_gene30849, Tp57577_TGAC_v2_gene32423, Tp57577_TGAC_v2_gene35265, Tp57577_TGAC_v2_gene35542, Tp57577_TGAC_v2_gene38392, Tp57577_TGAC_v2_gene6276, Tp57577_TGAC_v2_gene670
